# Vesicle trafficking > post-Golgi trafficking > vesicle tethering > GARP/EARP complexes

Organism: Selaginella moellendorffii
Source: MapMan bin assignment (PLAZA 5.0)

Vesicle trafficking > post-Golgi trafficking > vesicle tethering > GARP/EARP complexes > component VPS51/UNH (2):
SMO116G0335, SMO195G0031

Vesicle trafficking > post-Golgi trafficking > vesicle tethering > GARP/EARP complexes > component VPS52/POK (1):
- SMO304G0018

Vesicle trafficking > post-Golgi trafficking > vesicle tethering > GARP/EARP complexes > component VPS53/HIT1 (1):
- SMO196G0220

Vesicle trafficking > post-Golgi trafficking > vesicle tethering > GARP/EARP complexes > GARP-specific component VPS54 (1):
- SMO137G0352

Vesicle trafficking > post-Golgi trafficking > vesicle tethering > GARP/EARP complexes > EARP-specific component Syndetin-like (1):
- SMO118G0476

Identifier: 22.3.4.8
Parent bin: Vesicle trafficking > post-Golgi trafficking > vesicle tethering
Child terms with annotated genes: Vesicle trafficking > post-Golgi trafficking > vesicle tethering > GARP/EARP complexes > component VPS51/UNH (2); Vesicle trafficking > post-Golgi trafficking > vesicle tethering > GARP/EARP complexes > component VPS52/POK (1); Vesicle trafficking > post-Golgi trafficking > vesicle tethering > GARP/EARP complexes > component VPS53/HIT1 (1); Vesicle trafficking > post-Golgi trafficking > vesicle tethering > GARP/EARP complexes > GARP-specific component VPS54 (1); Vesicle trafficking > post-Golgi trafficking > vesicle tethering > GARP/EARP complexes > EARP-specific component Syndetin-like (1)
